One subsystem of Ppolonicum (Penicillium-GEMs), a genome-scale metabolic model of Penicillium polonicum: 3 reactions and 5 genes.
The model file names no subsystems; reactions are grouped by the subsystem or pathway that their identifiers have in BiGG, VMH, KEGG or MetaCyc, so a group may be only a fragment of its pathway.

1. no name ENZRXN0-284
   NADPH + H+ + glyoxylate => NADP+ + glycolate  (CCO-CYTOSOL)
   Genes: PENSP4T00000004831

2. no name NN-DIMETHYLFORMAMIDASE-RXN
   H2O + N,N-Dimethylformamide <=> formate + dimethylamine  (CCO-CYTOSOL)
   Genes: PENSP4T00000001413

3. no name ENZRXN-13783
   L-tartrate + NAD+ <=> NADH + 2-hydroxy-3-oxosuccinate + H+  (CCO-CYTOSOL)
   Genes: PENSP4T00000010268 or PENSP4T00000004013 or PENSP4T00000008738

Subsystem: Glyoxylate and dicarboxylate metabolism